Organism: Rhizobium freirei PRF 81. Proteins placed by automatic annotation (unreviewed entries).

Member: aldose 1-epimerase (EC 5.1.3.3). Genes: galM (RHSP_78047, N6UTM7)
  alpha-D-glucose = beta-D-glucose [RHEA:10264]

Pathway: hexose metabolism (carbohydrate metabolism) in Rhizobium freirei PRF 81.
